Organism: Macrococcus hajekii. Proteins placed by automatic annotation (unreviewed entries).

Sub-pathway: (S)-lactate from pyruvate
Step 1 of 1: L-lactate dehydrogenase (EC 1.1.1.27). Genes: ldh (ERX37_06645, A0A4V3BDY2)
  (S)-lactate + NAD(+) = pyruvate + NADH + H(+) [RHEA:23444]

Pathway: pyruvate fermentation to lactate (fermentation) in Macrococcus hajekii.
